# Terpenoid backbone biosynthesis - Agarivorans sp. OAG1
KEGG pathway agar00900
Organism: Agarivorans sp. OAG1 (Prokaryotes > Bacteria > other Gammaproteobacteria > Agarivorans)
The steps and any description are KEGG's general ones. This genome's genes are matched to them by orthology.
Class: Metabolism > Metabolism of terpenoids and polyketides

[C5 isoprenoid biosynthesis, non-mevalonate pathway (module M00096, partly present)]
Step 1: D-Glyceraldehyde 3-phosphate + Pyruvate <=> 1-Deoxy-D-xylulose 5-phosphate. Pyruvate + D-Glyceraldehyde 3-phosphate <=> 1-Deoxy-D-xylulose 5-phosphate + CO2 (R05636, EC 2.2.1.7). Catalysed by 1-deoxy-D-xylulose-5-phosphate synthase: dxs (OAG1_11590).
Step 2: 1-Deoxy-D-xylulose 5-phosphate => 2-C-Methyl-D-erythritol 4-phosphate. 2-C-Methyl-D-erythritol 4-phosphate + NADP+ <=> 1-Deoxy-D-xylulose 5-phosphate + NADPH + H+ (R05688, EC 1.1.1.267). Catalysed by 1-deoxy-D-xylulose-5-phosphate reductoisomerase: dxr (OAG1_26620).
Step 3: 2-C-Methyl-D-erythritol 4-phosphate => 4-(Cytidine 5'-diphospho)-2-C-methyl-D-erythritol. 2-C-Methyl-D-erythritol 4-phosphate + CTP <=> 4-(Cytidine 5'-diphospho)-2-C-methyl-D-erythritol + Diphosphate (R05633, EC 2.7.7.60). Catalysed by 2-C-methyl-D-erythritol 4-phosphate cytidylyltransferase: ispD (OAG1_12850).
Step 4: 4-(Cytidine 5'-diphospho)-2-C-methyl-D-erythritol => 2-Phospho-4-(cytidine 5'-diphospho)-2-C-methyl-D-erythritol. 4-(Cytidine 5'-diphospho)-2-C-methyl-D-erythritol + ATP <=> 2-Phospho-4-(cytidine 5'-diphospho)-2-C-methyl-D-erythritol + ADP (R05634, EC 2.7.1.148). Catalysed by 4-diphosphocytidyl-2-C-methyl-D-erythritol kinase: ispE (OAG1_13870).
Step 5: 2-Phospho-4-(cytidine 5'-diphospho)-2-C-methyl-D-erythritol => 2-C-Methyl-D-erythritol 2,4-cyclodiphosphate. 2-Phospho-4-(cytidine 5'-diphospho)-2-C-methyl-D-erythritol <=> 2-C-Methyl-D-erythritol 2,4-cyclodiphosphate + CMP (R05637, EC 4.6.1.12). Catalysed by 2-C-methyl-D-erythritol 2,4-cyclodiphosphate synthase: ispF (OAG1_12860).
Step 6: 2-C-Methyl-D-erythritol 2,4-cyclodiphosphate => 1-Hydroxy-2-methyl-2-butenyl 4-diphosphate. 2-C-Methyl-D-erythritol 2,4-cyclodiphosphate + 2 Reduced ferredoxin <=> 1-Hydroxy-2-methyl-2-butenyl 4-diphosphate + H2O + 2 Oxidized ferredoxin (R08689, EC 1.17.7.1). Catalysed by (E)-4-hydroxy-3-methylbut-2-enyl-diphosphate synthase: ispG (OAG1_27050). Alternatively: 1-Hydroxy-2-methyl-2-butenyl 4-diphosphate + H2O + Oxidized flavodoxin <=> 2-C-Methyl-D-erythritol 2,4-cyclodiphosphate + Reduced flavodoxin (R10859, EC 1.17.7.3). Catalysed by (E)-4-hydroxy-3-methylbut-2-enyl-diphosphate synthase: ispG.
Step 7: 1-Hydroxy-2-methyl-2-butenyl 4-diphosphate => Isopentenyl diphosphate. 1-Hydroxy-2-methyl-2-butenyl 4-diphosphate + 2 Reduced ferredoxin + 2 H+ <=> Isopentenyl diphosphate + 2 Oxidized ferredoxin + H2O (R05884, EC 1.17.7.4). Catalysed by 4-hydroxy-3-methylbut-2-en-1-yl diphosphate reductase: ispH (OAG1_09390).
Step 8: Isopentenyl diphosphate <=> Dimethylallyl diphosphate. Reaction R01123. No gene is listed for this step.

[C10-C20 isoprenoid biosynthesis, bacteria (module M00364, partly present)]
Step 1: Dimethylallyl diphosphate + Isopentenyl diphosphate => Geranyl diphosphate. Dimethylallyl diphosphate + Isopentenyl diphosphate <=> Diphosphate + Geranyl diphosphate (R01658, EC 2.5.1.1). Catalysed by farnesyl diphosphate synthase: OAG1_11600.
Step 2: Geranyl diphosphate + Isopentenyl diphosphate => trans,trans-Farnesyl diphosphate. Geranyl diphosphate + Isopentenyl diphosphate <=> Diphosphate + trans,trans-Farnesyl diphosphate (R02003, EC 2.5.1.10). Catalysed by farnesyl diphosphate synthase: OAG1_11600.
Step 3: trans,trans-Farnesyl diphosphate + Isopentenyl diphosphate => Geranylgeranyl diphosphate. Reaction R02061. No gene is listed for this step.

[Further reactions]
- trans-Anhydromevalonate 5-phosphate => Isopentenyl phosphate. trans-Anhydromevalonate 5-phosphate <=> Isopentenyl phosphate + CO2 (R12895, EC 4.1.1.126). Catalysed by flavin prenyltransferase: ubiX (OAG1_21690).
- 1-Hydroxy-2-methyl-2-butenyl 4-diphosphate => Dimethylallyl diphosphate. Dimethylallyl diphosphate + 2 Oxidized ferredoxin + H2O <=> 1-Hydroxy-2-methyl-2-butenyl 4-diphosphate + 2 Reduced ferredoxin + 2 H+ (R08210, EC 1.17.7.4). Catalysed by 4-hydroxy-3-methylbut-2-en-1-yl diphosphate reductase: ispH.
- trans,trans-Farnesyl diphosphate => di-trans,poly-cis-Undecaprenyl diphosphate. trans,trans-Farnesyl diphosphate + 8 Isopentenyl diphosphate <=> di-trans,poly-cis-Undecaprenyl diphosphate + 8 Diphosphate (R06447, EC 2.5.1.31). Catalysed by undecaprenyl diphosphate synthase: uppS (OAG1_26640).
- trans,trans-Farnesyl diphosphate => all-trans-Octaprenyl diphosphate. trans,trans-Farnesyl diphosphate + 5 Isopentenyl diphosphate <=> all-trans-Octaprenyl diphosphate + 5 Diphosphate (R09248, EC 2.5.1.90). Catalysed by octaprenyl-diphosphate synthase: OAG1_05300.
